Disease: Trichohepatoneurodevelopmental Syndrome
Species: Mus musculus
Database: Rat Genome Database disease ontology annotations
Identifier: DOID:9007682
Synonyms: CCDC47-RELATED CONDITION; global developmental delay with dysmorphic features, liver dysfunction, pruritus, and woolly hair; THNS
Parent terms: is a syndrome; is a liver disease; is a hair disease; is a Neurodevelopmental Disorders; is a Pruritus
Evidence codes: ISO sequence orthology

Genes annotated directly (1):
- Ccdc47 (coiled-coil domain containing 47): ISO from OMIM; ISO from ClinVar PMID:25741868
